Organism: Allium sativum
Source: MapMan bin assignment (PLAZA 5.0)

Genes assigned to this bin (13):
Asa0G00155, Asa0G02813, Asa0G04935, Asa3G00196, Asa3G03686, Asa4G06199, Asa5G00945, Asa6G05748, Asa6G05754, Asa8G02056, Asa8G06010, Asa8G06011, Asa8G06012

MapMan bin: RNA processing > RNA surveillance > exosome complex > associated co-factor activities > exoribonuclease (RRP6L)
Identifier: 16.4.1.2.1
Parent bin: RNA processing > RNA surveillance > exosome complex > associated co-factor activities
